Organism: Paracandidimonas soli. Proteins placed by automatic annotation (unreviewed entries).

Sub-pathway: (S)-malate from isocitrate
Step 2 of 2: malate synthase (EC 2.3.3.9). Genes: glcB (EV686_10199, A0A4R3VF84)
  glyoxylate + acetyl-CoA + H2O = (S)-malate + CoA + H(+) [RHEA:18181]

Pathway: glyoxylate cycle (carbohydrate metabolism) in Paracandidimonas soli.
